A KEGG organism pathway
Organism: Dolichospermum sp. UHCC 0315A (Prokaryotes > Bacteria > Cyanobacteriota > Dolichospermum)
Genes are placed on KEGG's reference pathway by orthology. The organism may not use every step.

## Reaction sequence 1 (genes listed for only part of it)
(1) Pyruvate => (R)-2-Methylmalate. Reaction R07399. No gene is listed for this step.
(2) (R)-2-Methylmalate <=> 2-Methylmaleate. (R)-2-Methylmalate <=> 2-Methylmaleate + H2O (R03896, EC 4.2.1.35). Catalysed by 3-isopropylmalate/(R)-2-methylmalate dehydratase large subunit: leuC (BMF77_03692); 3-isopropylmalate/(R)-2-methylmalate dehydratase small subunit: leuD1 (BMF77_03691).
(3) 2-Methylmaleate <=> D-erythro-3-Methylmalate. 2-Methylmaleate + H2O <=> D-erythro-3-Methylmalate (R03898, EC 4.2.1.35). Catalysed by 3-isopropylmalate/(R)-2-methylmalate dehydratase large subunit: leuC; 3-isopropylmalate/(R)-2-methylmalate dehydratase small subunit: leuD1.
(4) D-erythro-3-Methylmalate <=> 2-Oxobutanoate. 2-Oxobutanoate + CO2 + NADH + H+ <=> D-erythro-3-Methylmalate + NAD+ (R00994, EC 1.1.1.85). Catalysed by 3-isopropylmalate dehydrogenase: leuB_1 (BMF77_01382).

## Further reactions
  Pyruvate => (S)-2-Acetolactate. (S)-2-Acetolactate + CO2 <=> 2 Pyruvate (R00226, EC 2.2.1.6). Catalysed by acetolactate synthase I/II/III large subunit: alsS (BMF77_00637), ilvB (BMF77_03321); acetolactate synthase I/III small subunit: ilvH (BMF77_02837).
  Itaconate <=> Itaconyl-CoA. ATP + Itaconate + CoA <=> ADP + Orthophosphate + Itaconyl-CoA (R02404, EC 6.2.1.5). Catalysed by succinyl-CoA synthetase alpha subunit: sucD_1 (BMF77_02436); succinyl-CoA synthetase beta subunit: sucC (BMF77_02433).

This pathway is C5-Branched dibasic acid metabolism - Dolichospermum sp. UHCC 0315A.
KEGG pathway dou00660
Class: Metabolism > Carbohydrate metabolism
